# Acarbose and validamycin biosynthesis - Vibrio vulnificus 93U204
KEGG pathway vvl00525
Organism: Vibrio vulnificus 93U204 (Prokaryotes > Bacteria > other Gammaproteobacteria > Vibrio)
The steps and any description are KEGG's general ones. This genome's genes are matched to them by orthology.
Class: Metabolism > Biosynthesis of other secondary metabolites

Reactions:
D-Glucose 1-phosphate => dTDP-glucose. dTTP + D-Glucose 1-phosphate <=> Diphosphate + dTDP-glucose (R02328, EC 2.7.7.24). Catalysed by glucose-1-phosphate thymidylyltransferase: VV93_v1c02910.
dTDP-glucose => dTDP-4-oxo-6-deoxy-D-glucose. dTDP-glucose <=> dTDP-4-oxo-6-deoxy-D-glucose + H2O (R06513, EC 4.2.1.46). Catalysed by dTDP-glucose 4,6-dehydratase: VV93_v1c02900.

Compounds on the reference map, across all species:
D-Glucose 1-phosphate; dTDP-glucose; dTDP-4-amino-4,6-dideoxy-D-glucose; Acarbose; dTDP-4-oxo-6-deoxy-D-glucose; Validamycin A; 2-epi-5-epi-Valiolone; 2-epi-5-epi-Valiolone 7-phosphate; 5-epi-Valiolone 7-phosphate; 5-epi-Valiolone; 2-Keto-5-epi-valiolone; Valienone; Valienone 7-phosphate; Salbostatin; Cetoniacytone A; Validoxylamine A; alpha-D-Sedoheptulopyranose 7-phosphate; Acarbose 7IV-phosphate; 5-epi-Valiolol 7-phosphate; 1-epi-Valienol 7-phosphate; 1,7-Diphospho-1-epi-valienol; NDP-1-epi-valienol 7-phosphate; dTDP-acarviose-7-phosphate; 1-epi-Valienol 1-phosphate; NDP-1-epi-valienol; Salbostatin 6'-phosphate; Validamine 7-phosphate; Validone 7-phosphate; Validoxylamine A 7'-phosphate; 2-Amino-5-epi-valiolone; 2-Aminovalienone; Cetoniacytone B; Validamycin B; Valienol 1-phosphate; GDP-valienol; Valienol 7-phosphate

Related pathways:
Pentose phosphate pathway; Amino sugar and nucleotide sugar metabolism
